# Folate biosynthesis - Cellulomonas fengjieae
KEGG pathway cfen00790
Organism: Cellulomonas fengjieae (Prokaryotes > Bacteria > Actinomycetota > Cellulomonas)
The steps and any description are KEGG's general ones. This genome's genes are matched to them by orthology.
Class: Metabolism > Metabolism of cofactors and vitamins

## Tetrahydrofolate biosynthesis, GTP => THF (module M00126, partly present)
1) GTP => Formamidopyrimidine nucleoside triphosphate. GTP + H2O <=> Formamidopyrimidine nucleoside triphosphate (R00428, EC 3.5.4.16). Catalysed by GTP cyclohydrolase IA: folE (KG102_01735).
2) Formamidopyrimidine nucleoside triphosphate => 2,5-Diaminopyrimidine nucleoside triphosphate. Formamidopyrimidine nucleoside triphosphate + H2O <=> 2,5-Diaminopyrimidine nucleoside triphosphate + Formate (R05046, EC 3.5.4.16). Catalysed by GTP cyclohydrolase IA: folE.
3) 2,5-Diaminopyrimidine nucleoside triphosphate <=> 2,5-Diamino-6-(5'-triphosphoryl-3',4'-trihydroxy-2'-oxopentyl)-amino-4-oxopyrimidine (R05048, EC 3.5.4.16). Catalysed by GTP cyclohydrolase IA: folE.
4) 2,5-Diamino-6-(5'-triphosphoryl-3',4'-trihydroxy-2'-oxopentyl)-amino-4-oxopyrimidine => 7,8-Dihydroneopterin 3'-triphosphate. 7,8-Dihydroneopterin 3'-triphosphate + H2O <=> 2,5-Diamino-6-(5'-triphosphoryl-3',4'-trihydroxy-2'-oxopentyl)-amino-4-oxopyrimidine (R04639, EC 3.5.4.16). Catalysed by GTP cyclohydrolase IA: folE.
5) 7,8-Dihydroneopterin 3'-triphosphate => Dihydroneopterin phosphate. Reaction R04638. No gene is listed for this step.
6) Dihydroneopterin phosphate => 7,8-Dihydroneopterin. Reaction R04621. No gene is listed for this step.
Alternative to steps 5-6: 7,8-Dihydroneopterin 3'-triphosphate => 7,8-Dihydroneopterin. 7,8-Dihydroneopterin 3'-triphosphate + 3 H2O <=> 7,8-Dihydroneopterin + 3 Orthophosphate (R04620, EC 3.1.3.1). Catalysed by alkaline phosphatase: phoA (KG102_02025).
7) 7,8-Dihydroneopterin => 6-(Hydroxymethyl)-7,8-dihydropterin. Reaction R03504. No gene is listed for this step.
8) 6-(Hydroxymethyl)-7,8-dihydropterin => 6-Hydroxymethyl-7,8-dihydropterin diphosphate. Reaction R03503. No gene is listed for this step.
9) From the product of step 7: 6-(Hydroxymethyl)-7,8-dihydropterin => Dihydropteroate. 6-(Hydroxymethyl)-7,8-dihydropterin + 4-Aminobenzoate <=> Dihydropteroate + H2O (R03066, EC 2.5.1.15). Catalysed by dihydropteroate synthase: folP (KG102_01740), folP (KG102_03565).
10) From the product of step 8: 6-Hydroxymethyl-7,8-dihydropterin diphosphate => Dihydropteroate. 6-Hydroxymethyl-7,8-dihydropterin diphosphate + 4-Aminobenzoate <=> Diphosphate + Dihydropteroate (R03067, EC 2.5.1.15). Catalysed by dihydropteroate synthase: folP.
11) Dihydropteroate => Dihydrofolate. ATP + Dihydropteroate + L-Glutamate <=> ADP + Orthophosphate + Dihydrofolate (R02237, EC 6.3.2.12, 6.3.2.17). Catalysed by dihydrofolate synthase / folylpolyglutamate synthase: KG102_06365.
12) Dihydrofolate <=> Tetrahydrofolate. Tetrahydrofolate + NAD+ <=> Dihydrofolate + NADH + H+ (R00936, EC 1.5.1.3). Catalysed by dihydrofolate reductase: KG102_06770. Alternatively: Tetrahydrofolate + NADP+ <=> Dihydrofolate + NADPH + H+ (R00939, EC 1.5.1.3). Catalysed by dihydrofolate reductase: KG102_06770.

## Molybdenum cofactor biosynthesis, GTP => molybdenum cofactor (module M00880, partly present)
1) GTP => (8S)-3',8-Cyclo-7,8-dihydroguanosine 5'-triphosphate. GTP + S-Adenosyl-L-methionine + Reduced acceptor <=> (8S)-3',8-Cyclo-7,8-dihydroguanosine 5'-triphosphate + 5'-Deoxyadenosine + L-Methionine + Acceptor (R09394, EC 4.1.99.22). Catalysed by GTP 3',8-cyclase: moaA (KG102_00360).
2) (8S)-3',8-Cyclo-7,8-dihydroguanosine 5'-triphosphate => Precursor Z. (8S)-3',8-Cyclo-7,8-dihydroguanosine 5'-triphosphate + H2O <=> Precursor Z + Diphosphate (R11372, EC 4.6.1.17). Catalysed by cyclic pyranopterin monophosphate synthase: moaC (KG102_00340).
3) Precursor Z => Molybdopterin. Precursor Z + 2 Thiocarboxy-[sulfur-carrier protein] <=> Molybdopterin + 2 Sulfur-carrier protein (R09395, EC 2.8.1.12). Catalysed by molybdopterin synthase catalytic subunit: KG102_00365.
4) Molybdopterin => Adenylated molybdopterin. Reaction R09726. No gene is listed for this step.
5) Adenylated molybdopterin => Molybdoenzyme molybdenum cofactor. Adenylated molybdopterin + Molybdate <=> Molybdoenzyme molybdenum cofactor + AMP + H2O (R09735, EC 2.10.1.1). Catalysed by molybdopterin molybdotransferase: KG102_00335, KG102_02820.

## Further reactions
GTP => 2,5-Diamino-6-(5-phospho-D-ribosylamino)pyrimidin-4(3H)-one. GTP + 4 H2O <=> Formate + 2,5-Diamino-6-(5-phospho-D-ribosylamino)pyrimidin-4(3H)-one + 2 Orthophosphate (R00425, EC 3.5.4.25). Catalysed by 3,4-dihydroxy 2-butanone 4-phosphate synthase / GTP cyclohydrolase II: ribB (KG102_09160).
Dihydrofolate <=> Folate. Dihydrofolate + NAD+ <=> Folate + NADH + H+ (R02235, EC 1.5.1.3). Catalysed by dihydrofolate reductase: KG102_06770.
Folate => Tetrahydrofolate. Tetrahydrofolate + 2 NAD+ <=> Folate + 2 NADH + 2 H+ (R00937, EC 1.5.1.3). Catalysed by dihydrofolate reductase: KG102_06770.
Tetrahydrofolate <=> THF-L-glutamate. ATP + Tetrahydrofolate + L-Glutamate <=> ADP + Orthophosphate + THF-L-glutamate (R00942, EC 6.3.2.17). Catalysed by dihydrofolate synthase / folylpolyglutamate synthase: KG102_06365.
Folate => Tetrahydrofolate. Tetrahydrofolate + 2 NADP+ <=> Folate + 2 NADPH + 2 H+ (R00940, EC 1.5.1.3). Catalysed by dihydrofolate reductase: KG102_06770.
Dihydrofolate <=> Folate. Dihydrofolate + NADP+ <=> Folate + NADPH + H+ (R02236, EC 1.5.1.3). Catalysed by dihydrofolate reductase: KG102_06770.
Tetrahydrobiopterin => 4a-Hydroxytetrahydrobiopterin. L-Phenylalanine + Tetrahydrobiopterin + Oxygen <=> L-Tyrosine + 4a-Hydroxytetrahydrobiopterin (R07211, EC 1.14.16.1). Catalysed by phenylalanine-4-hydroxylase: KG102_08675.
4a-Hydroxytetrahydrobiopterin => Dihydrobiopterin. 4a-Hydroxytetrahydrobiopterin <=> Dihydrobiopterin + H2O (R04734, EC 4.2.1.96). Catalysed by 4a-hydroxytetrahydrobiopterin dehydratase: KG102_04410.
7,8-Dihydrobiopterin => Tetrahydrobiopterin. Tetrahydrobiopterin + NADP+ <=> 7,8-Dihydrobiopterin + NADPH + H+ (R11765, EC 1.5.1.3). Catalysed by dihydrofolate reductase: KG102_06770.
Chorismate => 4-Amino-4-deoxychorismate. Chorismate + L-Glutamine <=> 4-Amino-4-deoxychorismate + L-Glutamate (R01716, EC 2.6.1.85). Catalysed by para-aminobenzoate synthetase component II: KG102_00155; para-aminobenzoate synthetase component I: KG102_09640.
THF-polyglutamate <=> THF-polyglutamate. ATP + THF-polyglutamate(n) + L-Glutamate <=> ADP + Orthophosphate + THF-polyglutamate(n+1) (R04241, EC 6.3.2.17). Catalysed by dihydrofolate synthase / folylpolyglutamate synthase: KG102_06365.
